A KEGG organism pathway
Organism: Ricinus communis (castor bean) (Eukaryotes > Plants > Eudicots > Spurge family)
Genes are placed on KEGG's reference pathway by orthology. The organism may not use every step.

Reactions
Phosphatidylcholine => Linoleate. Phosphatidylcholine + H2O <=> 1-Acyl-sn-glycero-3-phosphocholine + Linoleate (R07064, EC 3.1.1.4). Catalysed by secretory phospholipase A2: 8289506; TAG lipase / steryl ester hydrolase / phospholipase A2 / LPA acyltransferase: 8268026.
Linoleate => (9Z,11E)-(13S)-13-Hydroperoxyoctadeca-9,11-dienoic acid. Linoleate + Oxygen <=> (9Z,11E)-(13S)-13-Hydroperoxyoctadeca-9,11-dienoic acid (R03626, EC 1.13.11.12). Catalysed by lipoxygenase: 8274394, 8278422, 8287572, 8279511, 8279513, 8274392, 8287142, 8259705, 8260968.
Linoleate => 9(S)-HPODE. Linoleate + Oxygen <=> 9(S)-HPODE (R07057, EC 1.13.11.58). Catalysed by linoleate 9S-lipoxygenase: 8261460, 8258686, 8285570.

Compounds on the reference map, across all species
Phosphatidylcholine; Arachidonate; Linoleate; Dihomo-gamma-linolenate; Rumenic acid; (9Z,11E)-(13S)-13-Hydroperoxyoctadeca-9,11-dienoic acid; (6Z,9Z,12Z)-Octadecatrienoic acid; Crepenynate; (9Z,12Z)-(11S)-11-Hydroperoxyoctadeca-9,12-dienoic acid; (7S,8S)-DiHODE; 13(S)-HODE; 13-OxoODE; 9-OxoODE; 9(S)-HODE; 9(10)-EpOME; 12(13)-EpOME; 9(S)-HPODE; 9,10-DHOME; 12,13-DHOME; 8(R)-HPODE; 12,13-Epoxy-9-hydroxy-10-octadecenoate; 9,12,13-TriHOME; 9,10-Epoxy-13-hydroxy-11-octadecenoate; 9,10,13-TriHOME; 9,10-12,13-Diepoxyoctadecanoate; 9,10-Dihydroxy-12,13-epoxyoctadecanoate; (8E,10R,12Z)-10-Hydroperoxy-8,12-octadecadienoate; 5S,8R-DiHODE; (9Z,11E)-12-[(1E)-Hex-1-en-1-yloxy]dodeca-9,11-dienoic acid

The pathway described above: Linoleic acid metabolism - Ricinus communis (castor bean)
KEGG pathway rcu00591
Class: Metabolism > Lipid metabolism

Related pathways
Arachidonic acid metabolism
